L-tyrosine biosynthesis in Fictibacillus enclensis

Class: Amino-acid biosynthesis. Proteins placed by automatic annotation (unreviewed entries).

Sub-pathway: (4-hydroxyphenyl)pyruvate from prephenate (NAD(+) route)
Step 1 of 1: prephenate dehydrogenase (EC 1.3.1.12). Genes: AS030_07310 (A0A0V8JE67)
  prephenate + NAD(+) = 3-(4-hydroxyphenyl)pyruvate + CO2 + NADH [RHEA:13869]
